Organism: Lupinus albus
Source: MapMan bin assignment (PLAZA 5.0)

Biosynthesis (7):
Lalb_Chr01g0019951, Lalb_Chr03g0040081, Lalb_Chr03g0040091, Lalb_Chr08g0243061, Lalb_Chr15g0083581, Lalb_Chr21g0306321, Lalb_Chr23g0267821

Perception and signal transduction (20):
Lalb_Chr07g0180151, Lalb_Chr02g0150991, Lalb_Chr03g0029931, Lalb_Chr17g0345121, Lalb_Chr16g0380621, Lalb_Chr21g0312851, Lalb_Chr12g0199651, Lalb_Chr14g0368241, Lalb_Chr12g0199121, Lalb_Chr13g0299891, Lalb_Chr07g0180691, Lalb_Chr08g0231951, Lalb_Chr14g0371341, Lalb_Chr01g0010701, Lalb_Chr22g0355641, Lalb_Chr11g0075001, Lalb_Chr22g0356941, Lalb_Chr18g0050971, Lalb_Chr02g0154571, Lalb_Chr13g0300461

MapMan bin: Phytohormone action > strigolactone
Identifier: 11.9
Parent bin: Phytohormone action
Child terms with annotated genes: Phytohormone action > strigolactone > biosynthesis (7); Phytohormone action > strigolactone > perception and signal transduction (20)
